Organism: Chara braunii
Source: MapMan bin assignment (PLAZA 5.0)

Genes assigned to this bin (1):
- CBR_g16971

MapMan bin: Amino acid metabolism > biosynthesis > aspartate family > aspartate-derived amino acids > isoleucine > dihydroxy-acid dehydratase
Identifier: 4.1.2.2.8.5
Parent bin: Amino acid metabolism > biosynthesis > aspartate family > aspartate-derived amino acids > isoleucine
